Organism: Oceanihabitans IOP 32, genome GCF_009498295.1 (Bacteroidota); 9 of 9 orthologous groups of one pathway present.

- LpxA, Acyl-[acyl carrier protein]--UDP-N-acetylglucosamine O-acyltransferase (COG1043; EC 2.3.1.129): FEZ18_RS13845 (WP_153268869.1, 261 aa)
  a (3R)-hydroxyacyl-[ACP] + UDP-N-acetyl-alpha-D-glucosamine = a UDP-3-O-[(3R)-3-hydroxyacyl]-N-acetyl-alpha-D-glucosamine + holo-[ACP]
- LpxC, UDP-3-O-acyl-N-acetylglucosamine deacetylase (COG0774; EC 3.5.1.108): FEZ18_RS13840 (WP_153268868.1, 468 aa)
  a UDP-3-O-[(3R)-3-hydroxyacyl]-N-acetyl-alpha-D-glucosamine + H2O = a UDP-3-O-[(3R)-3-hydroxyacyl]-alpha-D-glucosamine + acetate
- LpxD, UDP-3-O-[3-hydroxymyristoyl] glucosamine N-acyltransferase (COG1044; EC 2.3.1.191): FEZ18_RS10515 (WP_153268273.1, 331 aa), FEZ18_RS13835 (WP_153268867.1, 340 aa), FEZ18_RS13855 (WP_153268871.1, 314 aa)
  a UDP-3-O-[(3R)-3-hydroxyacyl]-alpha-D-glucosamine + a (3R)-hydroxyacyl-[ACP] = a UDP-2-N,3-O-bis[(3R)-3-hydroxyacyl]-alpha-D-glucosamine + holo-[ACP] + H(+)
- LpxB, Lipid A disaccharide synthetase (COG0763; EC 2.4.1.182): FEZ18_RS03630 (WP_153267061.1, 371 aa)
  a lipid X + a UDP-2-N,3-O-bis[(3R)-3-hydroxyacyl]-alpha-D-glucosamine = a lipid A disaccharide + UDP + H(+)
- LpxK, Tetraacyldisaccharide-1-P 4'-kinase (Lipid A 4'-kinase) (COG1663; EC 2.7.1.130): FEZ18_RS12355 (WP_153268598.1, 335 aa)
  a lipid A disaccharide + ATP = a lipid IVA + ADP + H(+)
- KdsA, 3-deoxy-D-manno-octulosonic acid (KDO) 8-phosphate synthase (COG2877; EC 2.5.1.55): FEZ18_RS11465 (WP_153268441.1, 272 aa)
  D-arabinose 5-phosphate + phosphoenolpyruvate + H2O = 3-deoxy-alpha-D-manno-2-octulosonate-8-phosphate + phosphate
- KdsB, CMP-2-keto-3-deoxyoctulosonic acid synthetase (COG1212; EC 2.7.7.38): FEZ18_RS12665 (WP_153268656.1, 242 aa)
  3-deoxy-alpha-D-manno-oct-2-ulosonate + CTP = CMP-3-deoxy-beta-D-manno-octulosonate + diphosphate
- KdtA, 3-deoxy-D-manno-octulosonic-acid transferase (COG1519; EC 2.4.99.12;EC 2.4.99.13): FEZ18_RS09715 (WP_153268121.1, 411 aa)
  a lipid IVA + CMP-3-deoxy-beta-D-manno-octulosonate = an alpha-Kdo-(2->6)-lipid IVA + CMP + H(+); an alpha-Kdo-(2->6)-lipid IVA + CMP-3-deoxy-beta-D-manno-octulosonate = an alpha-Kdo-(2->4)-alpha-Kdo-(2->6)-lipid IVA + CMP + H(+)
- LpxP, Palmitoleoyl-ACP: Kdo2-lipid-IV acyltransferase (COG1560; EC 2.3.1.242): FEZ18_RS00620 (WP_153266518.1, 293 aa)
  (9Z)-hexadecenoyl-[ACP] + alpha-Kdo-(2->4)-alpha-Kdo-(2->6)-lipid IVA (E. coli) = (9Z)-hexadecenoyl-(Kdo)2-lipid IVA (E. coli) + holo-[ACP]

Pathway or system: Lipid A biosynthesis.
